N(7)-methylguanine-tRNA biosynthesis in Dickeya poaceiphila

Class: tRNA modification. Proteins placed by automatic annotation (unreviewed entries).

Member: tRNA (guanine(46)-N(7))-methyltransferase (EC 2.1.1.33). Genes: trmB (Dpoa569_0002862, A0A5B8I969)
  guanosine(46) in tRNA + S-adenosyl-L-methionine = N(7)-methylguanosine(46) in tRNA + S-adenosyl-L-homocysteine [RHEA:42708]
